Riboflavin biosynthesis in Cricetibacter osteomyelitidis

Class: Cofactor biosynthesis. Proteins placed by automatic annotation (unreviewed entries).

Sub-pathway: 2-hydroxy-3-oxobutyl phosphate from D-ribulose 5-phosphate
Step 1 of 1: 3,4-dihydroxy-2-butanone-4-phosphate synthase (EC 4.1.99.12). Genes: ribB (EDC44_12627, A0A4R2SPQ7)
  D-ribulose 5-phosphate = (2S)-2-hydroxy-3-oxobutyl phosphate + formate + H(+) [RHEA:18457]

Sub-pathway: 5-amino-6-(D-ribitylamino)uracil from GTP
Step 1 of 4: GTP cyclohydrolase II (EC 3.5.4.25). Genes: ribA (EDC44_11163, A0A4V2T1V9)
  GTP + 4 H2O = 2,5-diamino-6-hydroxy-4-(5-phosphoribosylamino)-pyrimidine + formate + 2 phosphate + 3 H(+) [RHEA:23704]
Step 2 of 4: diaminohydroxyphosphoribosylaminopyrimidine deaminase (EC 3.5.4.26); 5-amino-6-(5-phosphoribosylamino)uracil reductase (EC 1.1.1.193). Genes: EDC44_10752 (A0A4R2T2X4)
  2,5-diamino-6-hydroxy-4-(5-phosphoribosylamino)-pyrimidine + H2O + H(+) = 5-amino-6-(5-phospho-D-ribosylamino)uracil + NH4(+) [RHEA:21868]
  5-amino-6-(5-phospho-D-ribitylamino)uracil + NADP(+) = 5-amino-6-(5-phospho-D-ribosylamino)uracil + NADPH + H(+) [RHEA:17845]

Sub-pathway: riboflavin from 2-hydroxy-3-oxobutyl phosphate and 5-amino-6-(D-ribitylamino)uracil
Step 1 of 2: 6,7-dimethyl-8-ribityllumazine synthase (EC 2.5.1.78). Genes: ribH (EDC44_11183, A0A4R2SX88)
  (2S)-2-hydroxy-3-oxobutyl phosphate + 5-amino-6-(D-ribitylamino)uracil = 6,7-dimethyl-8-(1-D-ribityl)lumazine + phosphate + 2 H2O + H(+) [RHEA:26152]
